Galactose metabolism in Desulfonauticus submarinus

Class: Carbohydrate metabolism. Proteins placed by automatic annotation (unreviewed entries).

Member: UDP-glucose 4-epimerase (EC 5.1.3.2). Genes: SAMN04488516_102153 (A0A1H0BFJ6)
  UDP-alpha-D-glucose = UDP-alpha-D-galactose [RHEA:22168]
